A KEGG organism pathway
Organism: Pichia kudriavzevii (Eukaryotes > Fungi > Ascomycetes > Pichiomycetes)
Genes are placed on KEGG's reference pathway by orthology. The organism may not use every step.

[Genes]
  C5L36_0A04610: uncharacterized protein [K03660; EC 3.2.2.-, 4.2.99.18]
  C5L36_0B10320: uncharacterized protein [K10773; EC 3.2.2.-, 4.2.99.18]
  C5L36_0E04430: uncharacterized protein [K03648; EC 3.2.2.27]
  C5L36_0C09860: uncharacterized protein [K10771; EC 3.1.11.2]
  C5L36_0A06350: uncharacterized protein [K10862; EC 3.1.4.-]
  C5L36_0B03940: uncharacterized protein [K02332; EC 2.7.7.7]
  C5L36_0D04030: uncharacterized protein [K02327; EC 2.7.7.7]
  C5L36_0D04680: uncharacterized protein [K02328]
  C5L36_0D02740: uncharacterized protein [K03504]
  C5L36_0C08270: uncharacterized protein [K02324; EC 2.7.7.7]
  C5L36_0B09940: uncharacterized protein [K02325; EC 2.7.7.7]
  C5L36_0B03800: uncharacterized protein [K02326; EC 2.7.7.7]
  C5L36_0B04960: uncharacterized protein [K03506; EC 2.7.7.7]
  C5L36_0C09690: uncharacterized protein [K04802]
  C5L36_0D03940: uncharacterized protein [K10754]
  C5L36_0C00680: uncharacterized protein [K10755]
  C5L36_0B04950: uncharacterized protein [K10755]
  C5L36_0B11520: uncharacterized protein [K10756]
  C5L36_0C08800: uncharacterized protein [K10756]
  C5L36_0C05320: uncharacterized protein [K04799; EC 3.1.-.-]
  C5L36_0A10640: uncharacterized protein [K10747; EC 6.5.1.1, 6.5.1.6, 6.5.1.7]

The pathway described above: Base excision repair - Pichia kudriavzevii
KEGG pathway pkz03410
Class: Genetic Information Processing > Replication and repair
